Organism: Aspergillus glaucus CBS 516.65. Proteins placed by automatic annotation (unreviewed entries).

Sub-pathway: glycerone phosphate from glycerol (oxidative route)
Step 2 of 2: glycerone kinase (EC 2.7.1.29); triokinase (EC 2.7.1.28). Genes: ASPGLDRAFT_50491 (A0A1L9VBX6)
  dihydroxyacetone + ATP = dihydroxyacetone phosphate + ADP + H(+) [RHEA:15773]
  D-glyceraldehyde + ATP = D-glyceraldehyde 3-phosphate + ADP + H(+) [RHEA:13941]

Pathway: glycerol fermentation (polyol metabolism) in Aspergillus glaucus CBS 516.65.
